Organism: Streptomyces sioyaensis. Proteins placed by automatic annotation (unreviewed entries).

Other members. Genes: prcA (EST54_04900, A0A4Q1R8X6), pup (EST54_04915, A0A4Q1R8Z5), prcB (EST54_04905, A0A4Q1R903), pafA (EST54_04885, A0A4Q1R913)

Pathway: proteasomal Pup-dependent pathway (protein degradation) in Streptomyces sioyaensis.
